Organism: Physcomitrium patens
Source: MapMan bin assignment (MapMan 3, cosmoss V1.6)

Genes assigned to this bin (2):
- Pp1s37_83V6.1
- Pp1s43_232V6.1

MapMan bin: amino acid metabolism > synthesis > histidine > imidazoleglycerol-phosphate dehydratase
Identifier: 13.1.7.5
Parent bin: amino acid metabolism > synthesis > histidine
